Arginine biosynthesis - Leucobacter allii
KEGG pathway lall00220
Organism: Leucobacter allii (Prokaryotes > Bacteria > Actinomycetota > Leucobacter)
The steps and any description are KEGG's general ones. This genome's genes are matched to them by orthology.
Class: Metabolism > Amino acid metabolism

## Arginine biosynthesis, ornithine => arginine (module M00844, complete in this genome)
1. Carbamoyl phosphate + L-Ornithine => L-Citrulline. Carbamoyl phosphate + L-Ornithine <=> Orthophosphate + L-Citrulline (R01398, EC 2.1.3.3). Catalysed by ornithine carbamoyltransferase: argF (MUN78_02645).
2. L-Citrulline + L-Aspartate => N-(L-Arginino)succinate. ATP + L-Citrulline + L-Aspartate <=> AMP + Diphosphate + N-(L-Arginino)succinate (R01954, EC 6.3.4.5). Catalysed by argininosuccinate synthase: argG (MUN78_09095).
3. N-(L-Arginino)succinate => L-Arginine + Fumarate. N-(L-Arginino)succinate <=> Fumarate + L-Arginine (R01086, EC 4.3.2.1). Catalysed by argininosuccinate lyase: argH (MUN78_02650).

## Arginine biosynthesis, glutamate => acetylcitrulline => arginine (module M00845, partly present)
1. L-Glutamate => N-Acetyl-L-glutamate. Acetyl-CoA + L-Glutamate <=> CoA + N-Acetyl-L-glutamate (R00259, EC 2.3.1.1). Catalysed by amino-acid N-acetyltransferase: MUN78_11240; glutamate N-acetyltransferase / amino-acid N-acetyltransferase: argJ (MUN78_05370).
2. N-Acetyl-L-glutamate => N-Acetyl-L-glutamate 5-phosphate. ATP + N-Acetyl-L-glutamate <=> ADP + N-Acetyl-L-glutamate 5-phosphate (R02649, EC 2.7.2.8). Catalysed by acetylglutamate kinase: argB (MUN78_05375).
3. N-Acetyl-L-glutamate 5-phosphate => N-Acetyl-L-glutamate 5-semialdehyde. N-Acetyl-L-glutamate 5-semialdehyde + Orthophosphate + NADP+ <=> N-Acetyl-L-glutamate 5-phosphate + NADPH + H+ (R03443, EC 1.2.1.38). Catalysed by N-acetyl-gamma-glutamyl-phosphate reductase: argC (MUN78_05365).
4. N-Acetyl-L-glutamate 5-semialdehyde => N-Acetylornithine. Reaction R02283. No gene is listed for this step.
5. N-Acetylornithine + Carbamoyl phosphate => N-Acetyl-L-citrulline. Reaction R07245. No gene is listed for this step.
6. N-Acetyl-L-citrulline => L-Citrulline. N-Acetyl-L-citrulline + H2O <=> Acetate + L-Citrulline (R09107, EC 3.5.1.16). Catalysed by acetylornithine deacetylase: MUN78_13835, MUN78_14785.
7. L-Citrulline + L-Aspartate => N-(L-Arginino)succinate. Reaction R01954 (argG), as in step 2 of module M00844.
8. N-(L-Arginino)succinate => L-Arginine + Fumarate. Reaction R01086 (argH), as in step 3 of module M00844.

## Ornithine biosynthesis, glutamate => ornithine (module M00028, partly present)
1. L-Glutamate => N-Acetyl-L-glutamate. Reaction R00259 (MUN78_11240, argJ), as in step 1 of module M00845.
2. N-Acetyl-L-glutamate => N-Acetyl-L-glutamate 5-phosphate. Reaction R02649 (argB), as in step 2 of module M00845.
3. N-Acetyl-L-glutamate 5-phosphate => N-Acetyl-L-glutamate 5-semialdehyde. Reaction R03443 (argC), as in step 3 of module M00845.
4. N-Acetyl-L-glutamate 5-semialdehyde => N-Acetylornithine. Reaction R02283. No gene is listed for this step.
5. N-Acetylornithine => L-Ornithine. N-Acetylornithine + H2O <=> Acetate + L-Ornithine (R00669, EC 3.5.1.16). Catalysed by acetylornithine deacetylase: MUN78_13835, MUN78_14785. Alternatively: N-Acetylornithine + L-Glutamate <=> L-Ornithine + N-Acetyl-L-glutamate (R02282, EC 2.3.1.35). Catalysed by glutamate N-acetyltransferase / amino-acid N-acetyltransferase: argJ.

## Ornithine-ammonia cycle (module M00978, partly present)
1. Ammonia => L-Glutamine. ATP + L-Glutamate + Ammonia <=> ADP + Orthophosphate + L-Glutamine (R00253, EC 6.3.1.2). Catalysed by glutamine synthetase: MUN78_04180, glnA (MUN78_07345), glnA (MUN78_07355), MUN78_10620.
2. L-Glutamine => Carbamoyl phosphate. 2 ATP + L-Glutamine + HCO3- + H2O <=> 2 ADP + Orthophosphate + L-Glutamate + Carbamoyl phosphate (R00575, EC 6.3.5.5). Catalysed by carbamoyl-phosphate synthase large subunit: carB (MUN78_07570); carbamoyl-phosphate synthase small subunit: carA (MUN78_07575).
3. Carbamoyl phosphate => L-Citrulline. Reaction R01398 (argF), as in step 1 of module M00844.
4. L-Citrulline => N-(L-Arginino)succinate. Reaction R01954 (argG), as in step 2 of module M00844.
5. N-(L-Arginino)succinate => L-Arginine. Reaction R01086 (argH), as in step 3 of module M00844.
6. L-Arginine => CO2 + Ammonia. Reaction R13308. No gene is listed for this step.

## Further reactions
  L-Glutamate <=> Ammonia. L-Glutamate + NAD+ + H2O <=> 2-Oxoglutarate + Ammonia + NADH + H+ (R00243, EC 1.4.1.2). Catalysed by glutamate dehydrogenase: MUN78_00935.
  L-Glutamate <=> Ammonia. L-Glutamate + NADP+ + H2O <=> 2-Oxoglutarate + Ammonia + NADPH + H+ (R00248, EC 1.4.1.4). Catalysed by glutamate dehydrogenase (NADP+): gdhA (MUN78_12065).
  L-Glutamine => Ammonia. L-Glutamine + H2O <=> L-Glutamate + Ammonia (R00256, EC 3.5.1.2, 6.3.5.5). Catalysed by glutaminase: glsA (MUN78_16060); carbamoyl-phosphate synthase large subunit: carB; carbamoyl-phosphate synthase small subunit: carA; phosphoribosylformylglycinamidine synthase subunit PurQ / glutaminase: purQ (MUN78_12600).
  2-Oxoglutarate => L-Glutamate. L-Alanine + 2-Oxoglutarate <=> Pyruvate + L-Glutamate (R00258, EC 2.6.1.2). Catalysed by alanine-synthesizing transaminase: MUN78_14045.
  2-Oxoglutarate => L-Glutamate. L-Aspartate + 2-Oxoglutarate <=> Oxaloacetate + L-Glutamate (R00355, EC 2.6.1.1). Catalysed by aspartate aminotransferase: MUN78_01985.

## Modules complete in this genome
  Arginine biosynthesis, ornithine => arginine (M00844)
